AMP biosynthesis via salvage pathway in Thermogladius calderae 1633

Class: Purine metabolism. Proteins placed by automatic annotation (unreviewed entries).

Sub-pathway: AMP from ADP
Step 1 of 1: adenylate kinase (EC 2.7.4.3). Genes: adk (TCELL_0671, I3TEA7)
  AMP + ATP = 2 ADP [RHEA:12973]
